Phosphotransferase system (PTS) - Rhodococcus qingshengii
KEGG pathway rqi02060
Organism: Rhodococcus qingshengii (Prokaryotes > Bacteria > Actinomycetota > Rhodococcus)
The steps and any description are KEGG's general ones. This genome's genes are matched to them by orthology.
Class: Environmental Information Processing > Membrane transport

Interactions and regulation (reference wiring, genes placed by orthology):
  ptsP/C1M55_14000 [ptsI] activates C1M55_13980 [ptsH]/C1M55_19655 [ptsH] by phosphorylation.
  C1M55_13980 [ptsH]/C1M55_19655 [ptsH] activates C1M55_19670 [crr] and C1M55_19660 [nagE] by phosphorylation.
  C1M55_19670 [crr] is linked to D-Glucose 6-phosphate (relation type not given).
  C1M55_19660 [nagE] is linked to N-Acetyl-D-glucosamine 6-phosphate (relation type not given).
  C1M55_19670 [crr] is linked to Maltose 6'-phosphate/D-Glucose 6-phosphate (relation type not given).
  C1M55_19670 [crr] is linked to Arbutin 6-phosphate/Salicin 6-phosphate/6-Phospho-beta-D-glucosyl-(1,4)-D-glucose (relation type not given).
  C1M55_19670 [crr] is linked to N-Acetylmuramic acid 6-phosphate (relation type not given).
  C1M55_19670 [crr] is linked to alpha,alpha'-Trehalose 6-phosphate (relation type not given).
  C1M55_13980 [ptsH]/C1M55_19655 [ptsH] activates C1M55_13985 [fruA] by phosphorylation.
  D-Glucose is linked to C1M55_19670 [crr] (relation type not given).
  C1M55_13990 [fruK] is linked to beta-D-Fructose 1,6-bisphosphate (relation type not given).
  N-Acetyl-D-glucosamine is linked to C1M55_19660 [nagE] (relation type not given).
  Maltose/D-Glucose is linked to C1M55_19670 [crr] (relation type not given).
  Arbutin/Salicin/Cellobiose is linked to C1M55_19670 [crr] (relation type not given).
  alpha,alpha-Trehalose is linked to C1M55_19670 [crr] (relation type not given).
  N-Acetylmuramate is linked to C1M55_19670 [crr] (relation type not given).

Genes:
  C1M55_14000: phosphoenolpyruvate--protein phosphotransferase [K08483; EC 2.7.3.9]
  ptsP (C1M55_19650): phosphoenolpyruvate--protein phosphotransferase [K08483; EC 2.7.3.9]
  C1M55_13980: HPr family phosphocarrier protein [K02784]
  C1M55_19655: HPr family phosphocarrier protein [K02784]
  C1M55_19670: PTS glucose transporter subunit IIA [K02777; EC 2.7.1.-]
  C1M55_19660: PTS N-acetylglucosamine transporter subunit IIBC [K02804; EC 2.7.1.193]
  C1M55_13985: PTS lactose transporter subunit IIC [K02770; EC 2.7.1.202]
  C1M55_13990: 1-phosphofructokinase [K00882; EC 2.7.1.56]
